A KEGG organism pathway
Organism: Cronobacter universalis (Prokaryotes > Bacteria > Enterobacteria > Cronobacter)
Derived from the reference map by orthology, which does not show that the pathway is active here.

[Reaction sequence 1]
(1) Nitrate <=> Nitrite. Nitrite + Acceptor + H2O <=> Nitrate + Reduced acceptor (R00798, EC 1.7.99.-). Catalysed by nitrate reductase / nitrite oxidoreductase, alpha subunit: narZ (AFK65_11330); nitrate reductase / nitrite oxidoreductase, beta subunit: narH (AFK65_11325); assimilatory nitrate reductase catalytic subunit: AFK65_11360; nitrate reductase gamma subunit: narI (AFK65_11315).
(2) Nitrite => Ammonia. Ammonia + 3 NAD+ + 2 H2O <=> Nitrite + 3 NADH + 3 H+ (R00787, EC 1.7.1.15, 1.7.1.4). Catalysed by nitrite reductase [NAD(P)H]: AFK65_11365; nitrite reductase (NADH) large subunit: AFK65_18185; nitrite reductase (NADH) small subunit: nirD (AFK65_18190). Alternatively: Ammonia + 3 NADP+ + 2 H2O <=> Nitrite + 3 NADPH + 3 H+ (R00789, EC 1.7.1.4). Catalysed by nitrite reductase [NAD(P)H]: AFK65_11365.

[Further reactions]
Nitrate => Nitrite. Nitrate + Hydroquinone <=> Nitrite + Quinone + H2O (R09497, EC 1.7.5.1). Catalysed by nitrate reductase / nitrite oxidoreductase, alpha subunit: narZ; nitrate reductase / nitrite oxidoreductase, beta subunit: narH; nitrate reductase gamma subunit: narI.
Carbamoyl phosphate => Carbamate. ATP + Carbamate <=> ADP + Carbamoyl phosphate (R01395, EC 2.7.2.2). Catalysed by carbamate kinase: AFK65_02540.
Ammonia => L-Glutamine. ATP + L-Glutamate + Ammonia <=> ADP + Orthophosphate + L-Glutamine (R00253, EC 6.3.1.2). Catalysed by glutamine synthetase: glnA (AFK65_19640).
L-Glutamate <=> Ammonia. L-Glutamate + NADP+ + H2O <=> 2-Oxoglutarate + Ammonia + NADPH + H+ (R00248, EC 1.4.1.13). Catalysed by glutamate synthase (NADPH) large chain: gltB (AFK65_01975); glutamate synthase (NADPH) small chain: AFK65_01970.
L-Glutamine => L-Glutamate. 2 L-Glutamate + NADP+ <=> L-Glutamine + 2-Oxoglutarate + NADPH + H+ (R00114, EC 1.4.1.13). Catalysed by glutamate synthase (NADPH) large chain: gltB; glutamate synthase (NADPH) small chain: AFK65_01970.
CO2 => HCO3-. HCO3- + H+ <=> CO2 + H2O (R10092, EC 4.2.1.1). Catalysed by carbonic anhydrase: AFK65_03780, AFK65_04570; carbonic anhydrase: AFK65_01785.
Hydroxylamine => Ammonia. Ammonia + NAD+ + H2O <=> Hydroxylamine + NADH + H+ (R00143, EC 1.7.99.1). Catalysed by hydroxylamine reductase: AFK65_06855.

[Other genes on the map]
AFK65_11335: nitrate/nitrite transporter NarK [K02575]
AFK65_11380: nitrate/bicarbonate ABC transporter substrate-binding protein [K15576]
AFK65_11375: nitrate ABC transporter permease [K15577]
AFK65_11370: nitrate ABC transporter ATP-binding protein [K15578; EC 7.3.2.4]

[Compounds on the reference map, across all species]
Oxygen; CO2; Ammonia; L-Glutamate; Formate; L-Glutamine; Nitrite; Carbamoyl phosphate; Hydroxylamine; Nitrate; HCO3-; Formamide; Nitric oxide; Nitrogen; Nitrile; Nitrous oxide; Cyanate; Carbamate; Hydrazine; Nitroalkane

The pathway described above: Nitrogen metabolism - Cronobacter universalis
KEGG pathway cui00910
Class: Metabolism > Energy metabolism

The biological process of the nitrogen cycle is a complex interplay among many microorganisms catalyzing different reactions, where nitrogen is found in various oxidation states ranging from +5 in nitrate to -3 in ammonia. The core nitrogen cycle involves four reduction pathways and two oxidation pathways. Nitrogen fixation is the process of reducing atmospheric molecular nitrogen to ammonia, a biologically useful reduced form incorporated into amino acids and other vital compounds. The ability of fixing atmospheric nitrogen by the nitrogenase enzyme complex is present in restricted prokaryotes (diazotrophs). The other reduction pathways are assimilatory nitrate reduction and dissimilatory nitrate reduction both for conversion to ammonia, and denitrification. Denitrification is a respiration in which nitrate or nitrite is reduced as a terminal electron acceptor under low oxygen or anoxic conditions, producing gaseous nitrogen compounds (N2, NO and N2O) to the atmosphere. The two oxidation pathways are nitrification and anaerobic ammonium oxidation (anammox). Nitrification is the oxidation of ammonia (NH3) with oxygen into nitrite followed by the oxidation of nitrite into nitrate. The first step is performed by ammonia-oxidizing microorganisms (e.g., Nitrosomonas and Nitrosococcus) and the second step by nitrite-oxidizing microorganisms (e.g., Nitrobacter). Anammox is a biochemical process of oxidizing ammonium (NH4+) into dinitrogen gas (N2) using nitrite as an electron acceptor. It occurs in the anammoxosome, a membrane bound compartment inside the cytoplasm, of anammox bacteria (e.g., Planctomycetes).

[Modules complete in this genome]
Assimilatory nitrate reduction, nitrate => ammonia (M00531)
Dissimilatory nitrate reduction, nitrate => ammonia (M00530)

[Related pathways]
Arginine biosynthesis; Alanine, aspartate and glutamate metabolism; Cyanoamino acid metabolism; Glyoxylate and dicarboxylate metabolism; Methane metabolism; Other carbon fixation pathways
